# Acarbose and validamycin biosynthesis - Escherichia coli BL21(DE3)
KEGG pathway ebe00525
Organism: Escherichia coli BL21(DE3) (Prokaryotes > Bacteria > Enterobacteria > Escherichia)
Derived from the reference map by orthology, which does not show that the pathway is active here.
Class: Metabolism > Biosynthesis of other secondary metabolites

Reactions:
- D-Glucose 1-phosphate => dTDP-glucose. dTTP + D-Glucose 1-phosphate <=> Diphosphate + dTDP-glucose (R02328, EC 2.7.7.24). Catalysed by glucose-1-phosphate thymidylyltransferase: rffH (B21_03616).
- dTDP-glucose => dTDP-4-oxo-6-deoxy-D-glucose. dTDP-glucose <=> dTDP-4-oxo-6-deoxy-D-glucose + H2O (R06513, EC 4.2.1.46). Catalysed by dTDP-glucose 4,6-dehydratase: rfbB (B21_01936), rffG (B21_03615).

Compounds on the reference map, across all species:
D-Glucose 1-phosphate; dTDP-glucose; dTDP-4-amino-4,6-dideoxy-D-glucose; Acarbose; dTDP-4-oxo-6-deoxy-D-glucose; Validamycin A; 2-epi-5-epi-Valiolone; 2-epi-5-epi-Valiolone 7-phosphate; 5-epi-Valiolone 7-phosphate; 5-epi-Valiolone; 2-Keto-5-epi-valiolone; Valienone; Valienone 7-phosphate; Salbostatin; Cetoniacytone A; Validoxylamine A; alpha-D-Sedoheptulopyranose 7-phosphate; Acarbose 7IV-phosphate; 5-epi-Valiolol 7-phosphate; 1-epi-Valienol 7-phosphate; 1,7-Diphospho-1-epi-valienol; NDP-1-epi-valienol 7-phosphate; dTDP-acarviose-7-phosphate; 1-epi-Valienol 1-phosphate; NDP-1-epi-valienol; Salbostatin 6'-phosphate; Validamine 7-phosphate; Validone 7-phosphate; Validoxylamine A 7'-phosphate; 2-Amino-5-epi-valiolone; 2-Aminovalienone; Cetoniacytone B; Validamycin B; Valienol 1-phosphate; GDP-valienol; Valienol 7-phosphate

Related pathways:
- Pentose phosphate pathway; Amino sugar and nucleotide sugar metabolism
